2763656.3 (emmamglass/ProbioticsAndWomensHealth): Glucosinolate biosynthesis
Organism: Guopingia tenuis
6 reactions and 1 gene.
The model file names no subsystems; reactions are grouped by the subsystem or pathway that their identifiers have in BiGG, VMH, KEGG or MetaCyc, so a group may be only a fragment of its pathway.
Identifiers like cmiu:B1H56_08505 are KEGG genes, often of other species, which seem to stand in for this genome's matching genes.

1. 2-(2'-methylthio)ethylmalate hydroxymutase, EC 5.4.4.-
   2-(2'-Methylthio)ethylmalate <-> 3-(2'-Methylthio)ethylmalate  (cytosol)
   Genes: cmiu:B1H56_08505

2. 2-(3'-methylthio)heptylmalate hydroxymutase, EC 5.4.4.-
   2-(7'-Methylthio)heptylmalate <-> 3-(7'-Methylthio)heptylmalate  (cytosol)
   Genes: cmiu:B1H56_08505

3. 2-(3'-methylthio)butylmalate hydroxymutase, EC 5.4.4.-
   2-(4'-Methylthio)butylmalate <-> 3-(4'-Methylthio)butylmalate  (cytosol)
   Genes: cmiu:B1H56_08505

4. 2-(3'-methylthio)pentylmalate hydroxymutase, EC 5.4.4.-
   2-(5'-Methylthio)pentylmalate <-> 3-(5'-Methylthio)pentylmalate  (cytosol)
   Genes: cmiu:B1H56_08505

5. 2-(3'-methylthio)hexylmalate hydroxymutase, EC 5.4.4.-
   2-(6'-Methylthio)hexylmalate <-> 3-(6'-Methylthio)hexylmalate  (cytosol)
   Genes: cmiu:B1H56_08505

6. 2-(3'-methylthio)propylmalate hydroxymutase, EC 5.4.4.-
   2-(3'-Methylthio)propylmalate <-> 3-(3'-Methylthio)propylmalate  (cytosol)
   Genes: cmiu:B1H56_08505